IMP biosynthesis via de novo pathway in Onchocerca flexuosa

Class: Purine metabolism. Proteins placed by automatic annotation (unreviewed entries).

Other members. Genes: OFLC_LOCUS3978 (A0A183H917)
